A KEGG organism pathway
Organism: Vitreoscilla stercoraria (Prokaryotes > Bacteria > Betaproteobacteria > Vitreoscilla)
Genes are placed on KEGG's reference pathway by orthology. The organism may not use every step.

[Reaction sequence 1]
1. L-Serine <=> O-Acetyl-L-serine. L-Serine + Acetyl-CoA <=> O-Acetyl-L-serine + CoA (R00586, EC 2.3.1.30). Catalysed by serine O-acetyltransferase: cysE (LVJ81_02810).
2. O-Acetyl-L-serine + Hydrogen sulfide => L-Cysteine. O-Acetyl-L-serine + Hydrogen sulfide <=> L-Cysteine + Acetate (R00897, EC 2.5.1.47). Catalysed by cysteine synthase: cysK (LVJ81_07225).

[Reaction sequence 2 (genes listed for only part of it)]
1. L-Aspartate => 4-Phospho-L-aspartate. ATP + L-Aspartate <=> ADP + 4-Phospho-L-aspartate (R00480, EC 2.7.2.4). Catalysed by aspartate kinase: LVJ81_07160.
2. 4-Phospho-L-aspartate => L-Aspartate 4-semialdehyde. L-Aspartate 4-semialdehyde + Orthophosphate + NADP+ <=> 4-Phospho-L-aspartate + NADPH + H+ (R02291, EC 1.2.1.11). Catalysed by aspartate-semialdehyde dehydrogenase: asd (LVJ81_02875).
3. L-Aspartate 4-semialdehyde <=> L-Homoserine. L-Homoserine + NAD+ <=> L-Aspartate 4-semialdehyde + NADH + H+ (R01773, EC 1.1.1.3). Catalysed by homoserine dehydrogenase: LVJ81_03810. Alternatively: L-Homoserine + NADP+ <=> L-Aspartate 4-semialdehyde + NADPH + H+ (R01775, EC 1.1.1.3). Catalysed by homoserine dehydrogenase: LVJ81_03810.
4. L-Homoserine <=> O-Succinyl-L-homoserine. Succinyl-CoA + L-Homoserine <=> CoA + O-Succinyl-L-homoserine (R01777, EC 2.3.1.46). Catalysed by homoserine O-acetyltransferase/O-succinyltransferase: LVJ81_05510.
5. O-Succinyl-L-homoserine => L-Cystathionine. O-Succinyl-L-homoserine + L-Cysteine <=> L-Cystathionine + Succinate (R03260, EC 2.5.1.48). Catalysed by cystathionine gamma-synthase: LVJ81_03700.
6. From the product of step 3: L-Homoserine => O-Phospho-L-homoserine. Reaction R01771. No gene is listed for this step.
7. O-Phospho-L-homoserine => L-Cystathionine. Reaction R13363. No gene is listed for this step.
8. L-Cystathionine => L-Homocysteine. Reaction R01286. No gene is listed for this step.
9. L-Homocysteine => L-Methionine. 5-Methyltetrahydrofolate + L-Homocysteine <=> Tetrahydrofolate + L-Methionine (R00946, EC 2.1.1.13). Catalysed by 5-methyltetrahydrofolate--homocysteine methyltransferase: metH (LVJ81_12565). Alternatively: 5-Methyltetrahydropteroyltri-L-glutamate + L-Homocysteine <=> Tetrahydropteroyltri-L-glutamate + L-Methionine (R04405, EC 2.1.1.14). Catalysed by 5-methyltetrahydropteroyltriglutamate--homocysteine methyltransferase: LVJ81_06920.

[Reaction sequence 3 (genes listed for only part of it)]
1. L-Methionine => S-Adenosyl-L-methionine. Orthophosphate + Diphosphate + S-Adenosyl-L-methionine <=> ATP + L-Methionine + H2O (R00177, EC 2.5.1.6). Catalysed by S-adenosylmethionine synthetase: metK (LVJ81_00635).
2. S-Adenosyl-L-methionine => S-Adenosyl-L-homocysteine. S-Adenosyl-L-methionine + DNA cytosine <=> S-Adenosyl-L-homocysteine + 5-Methylcytosine in DNA (R04858, EC 2.1.1.37). Catalysed by DNA (cytosine-5)-methyltransferase 1: LVJ81_05030, LVJ81_12910.
3. S-Adenosyl-L-homocysteine => L-Homocysteine. S-Adenosyl-L-homocysteine + H2O <=> Adenosine + L-Homocysteine (R00192, EC 3.13.2.1). Catalysed by adenosylhomocysteinase: ahcY (LVJ81_04065).
4. L-Serine + L-Homocysteine => L-Cystathionine. Reaction R01290. No gene is listed for this step.

[Further reactions]
- S-Adenosyl-L-methionine => S-Adenosylmethioninamine. S-Adenosyl-L-methionine + H+ <=> S-Adenosylmethioninamine + CO2 (R00178, EC 4.1.1.50). Catalysed by S-adenosylmethionine decarboxylase: speD (LVJ81_11280).
- S-Adenosylmethioninamine => 5'-Methylthioadenosine. S-Adenosylmethioninamine + Putrescine <=> 5'-Methylthioadenosine + Spermidine (R01920, EC 2.5.1.16). Catalysed by spermidine synthase: LVJ81_10595, LVJ81_11305.
- 5'-Methylthioadenosine => 5-Methylthio-D-ribose. 5'-Methylthioadenosine + H2O <=> Adenine + 5-Methylthio-D-ribose (R01401, EC 3.2.2.9). Catalysed by adenosylhomocysteine nucleosidase: LVJ81_12335.
- 5'-Methylthioadenosine => S-Methyl-5-thio-D-ribose 1-phosphate. 5'-Methylthioadenosine + Orthophosphate <=> Adenine + S-Methyl-5-thio-D-ribose 1-phosphate (R01402, EC 2.4.2.28). Catalysed by purine-nucleoside/S-methyl-5'-thioadenosine phosphorylase / adenosine deaminase: pgeF (LVJ81_08840).
- 4-Methylthio-2-oxobutanoic acid => L-Methionine. 4-Methylthio-2-oxobutanoic acid + L-Glutamate <=> L-Methionine + 2-Oxoglutarate (R07396, EC 2.6.1.57). Catalysed by aromatic-amino-acid transaminase: LVJ81_02785.
- S-Adenosyl-L-homocysteine => S-Ribosyl-L-homocysteine. S-Adenosyl-L-homocysteine + H2O <=> S-Ribosyl-L-homocysteine + Adenine (R00194, EC 3.2.2.9). Catalysed by adenosylhomocysteine nucleosidase: LVJ81_12335.
- Methanethiol => L-Methionine. O-Acetyl-L-homoserine + Methanethiol <=> L-Methionine + Acetate (R00651, EC 2.5.1.49). Catalysed by O-acetylhomoserine (thiol)-lyase: LVJ81_06350.
- 5'-Methylthioadenosine => 5'-S-Methyl-5'-thioinosine. 5'-Methylthioadenosine + H2O <=> 5'-S-Methyl-5'-thioinosine + Ammonia (R09660, EC 3.5.4.31). Catalysed by 5-methylthioadenosine/S-adenosylhomocysteine deaminase: LVJ81_10175.
- S-Inosyl-L-homocysteine => S-Adenosyl-L-homocysteine. S-Adenosyl-L-homocysteine + H2O <=> S-Inosyl-L-homocysteine + Ammonia (R00193, EC 3.5.4.28). Catalysed by 5-methylthioadenosine/S-adenosylhomocysteine deaminase: LVJ81_10175.
- L-Homoserine => O-Acetyl-L-homoserine. Acetyl-CoA + L-Homoserine <=> CoA + O-Acetyl-L-homoserine (R01776, EC 2.3.1.31). Catalysed by homoserine O-acetyltransferase/O-succinyltransferase: LVJ81_05510.
- O-Acetyl-L-homoserine => L-Homocysteine. O-Acetyl-L-homoserine + Hydrogen sulfide <=> L-Homocysteine + Acetate (R01287, EC 2.5.1.49). Catalysed by O-acetylhomoserine (thiol)-lyase: LVJ81_06350.
- O-Acetyl-L-homoserine => L-Homocysteine. O-Acetyl-L-homoserine + Thiosulfate + Thioredoxin + H+ <=> L-Homocysteine + Sulfite + Thioredoxin disulfide + Acetate (R02026). Catalysed by cystathionine gamma-synthase: LVJ81_03700; O-acetylhomoserine (thiol)-lyase: LVJ81_06350.
- O-Acetyl-L-homoserine => L-Cystathionine. O-Acetyl-L-homoserine + L-Cysteine <=> L-Cystathionine + Acetate (R03217, EC 2.5.1.48). Catalysed by cystathionine gamma-synthase: LVJ81_03700.
- O-Succinyl-L-homoserine => 2-Oxobutanoate. O-Succinyl-L-homoserine + H2O <=> 2-Oxobutanoate + Succinate + Ammonia (R00999, EC 2.5.1.48). Catalysed by cystathionine gamma-synthase: LVJ81_03700.
- (S)-2-Aminobutanoate => gamma-L-Glutamyl-L-2-aminobutyrate. ATP + L-Glutamate + (S)-2-Aminobutanoate <=> ADP + Orthophosphate + gamma-L-Glutamyl-L-2-aminobutyrate (R10993, EC 6.3.2.2). Catalysed by glutamate---cysteine ligase: gshA (LVJ81_07020).
- O-Succinyl-L-homoserine => L-Homocysteine. O-Succinyl-L-homoserine + Hydrogen sulfide <=> L-Homocysteine + Succinate (R01288, EC 2.5.1.48, 2.5.1.-). Catalysed by cystathionine gamma-synthase: LVJ81_03700; O-succinylhomoserine sulfhydrylase: LVJ81_03440.
- Mercaptopyruvate => Pyruvate. Mercaptopyruvate + Thioredoxin <=> Hydrogen sulfide + Pyruvate + Thioredoxin disulfide (R03105, EC 2.8.1.2). Catalysed by thiosulfate/3-mercaptopyruvate sulfurtransferase: LVJ81_09910.
- L-Cysteine <=> D-Cysteine (R00903, EC 5.1.1.10). Catalysed by amino-acid racemase: LVJ81_00065.
- L-Serine => Dehydroalanine. L-Serine <=> Dehydroalanine + H2O (R00590, EC 4.3.1.17). Catalysed by L-serine dehydratase: LVJ81_08875.
- O-Phospho-L-serine <=> 3-Phosphonooxypyruvate. O-Phospho-L-serine + 2-Oxoglutarate <=> 3-Phosphonooxypyruvate + L-Glutamate (R04173, EC 2.6.1.52). Catalysed by phosphoserine aminotransferase: serC (LVJ81_05385).
- O-Phospho-L-serine => L-Cysteine. O-Phospho-L-serine + Hydrogen sulfide <=> L-Cysteine + Orthophosphate (R07274, EC 2.5.1.47). Catalysed by cysteine synthase: cysK.
- O-Acetyl-L-serine => S-Sulfo-L-cysteine. O-Acetyl-L-serine + Thiosulfate <=> S-Sulfo-L-cysteine + Acetate (R03132, EC 2.5.1.144). Catalysed by S-sulfo-L-cysteine synthase (O-acetyl-L-serine-dependent): cysM (LVJ81_01875).
- L-Methionine S-oxide => L-Methionine. L-Methionine + Thioredoxin disulfide + H2O <=> L-Methionine S-oxide + Thioredoxin (R02025, EC 1.8.4.14). Catalysed by L-methionine (R)-S-oxide reductase: LVJ81_12125.
- (2R)-3-Sulfolactate <=> 3-Sulfopyruvate. (2R)-3-Sulfolactate + NAD+ <=> 3-Sulfopyruvate + NADH + H+ (R07136, EC 1.1.1.37). Catalysed by malate dehydrogenase: LVJ81_01280.

This pathway is Cysteine and methionine metabolism - Vitreoscilla stercoraria.
KEGG pathway vst00270
Class: Metabolism > Amino acid metabolism

[Modules complete in this genome]
- Cysteine biosynthesis, serine => cysteine (M00021)
